AGORA2 Enterococcus sp C1: Glycerophospholipid metabolism
Organism: Enterococcus sp C1
150 reactions and 23 genes.

reaction | equation | compartment | EC | gene rule | PMID
AIHPDCOATA: 14-methyl-hexa-decanoyl-ACP[acyl-carrier-protein] transferase | 14-methyl-hexa-decanoyl-ACP + CoA <-> acyl carrier protein + fa12coa,Anteiso-C17:0 CoA Anteisoheptadecanoyl-CoA | cytosol | 2.3.1.180 | YS9_RS05300 or YS9_RS10105 | -
2MBCOATA: 2-methylbutanoyl-CoA[acyl-carrier-protein] transferase | 2-methylbutanoyl-CoA(4-) + acyl carrier protein <-> 2-methylbutanoyl-ACP,2-methylbutyryl-ACP + CoA | cytosol | 2.3.1.180 | YS9_RS05300 or YS9_RS10105 | -
AIPDCOATA: 12-methyl-tetra-decanoyl-ACP[acyl-carrier-protein] transferase | 12-methyl-tetra-decanoyl-ACP + CoA <-> acyl carrier protein + fa4coa,Anteiso-C15:0 CoA Anteisopentadecanoyl-CoA | cytosol | 2.3.1.180 | YS9_RS10105 or YS9_RS05300 | -
IBCOATA: 2-methylpropionyl-CoA[acyl-carrier-protein] transferase | acyl carrier protein + isobutyryl-CoA(4-) <-> 2-methylpropionyl-ACP,isobutyryl-ACP + CoA | cytosol | 2.3.1.180 | YS9_RS10105 or YS9_RS05300 | -
IHDCOATA: 14-methyl-pentadecanoyl-ACP[acyl-carrier-protein] transferase | 14-methyl-pentadecanoyl-ACP + CoA <-> acyl carrier protein + fa6coa,Iso-C16:0 CoA Isohexadecanoyl-CoA | cytosol | 2.3.1.180 | YS9_RS10105 or YS9_RS05300 | -
IHPDCOATA: 15-methyl-hexa-decanoyl-ACP[acyl-carrier-protein] transferase | 15-methyl-hexa-decanoyl-ACP + CoA <-> acyl carrier protein + fa11coa, Iso-C17:0 CoA Isoheptadecanoyl-CoA | cytosol | 2.3.1.180 | YS9_RS10105 or YS9_RS05300 | -
IPDCOATA: 13-methyl-tetra-decanoyl-ACP[acyl-carrier-protein] transferase | 13-methyl-tetra-decanoyl-ACP + CoA <-> acyl carrier protein + fa3coa,Iso-C15:0 CoA Isopentadecanoyl-CoA | cytosol | 2.3.1.180 | YS9_RS05300 or YS9_RS10105 | -
ITDCOATA: 12-methyl-tridecanoyl-ACP[acyl-carrier-protein] transferase | 12-methyl-tridecanoyl-ACP + CoA <-> acyl carrier protein + fa1coa,Iso-C14:0 CoA Isotetradecanoyl-CoA | cytosol | 2.3.1.180 | YS9_RS10105 or YS9_RS05300 | -
IVCOATA: 3-methylbutanoyl-CoA[acyl-carrier-protein] transferase | acyl carrier protein + Isovaleryl-CoA <-> 3-methylbutanoyl-ACP,isovaleryl-ACP + CoA | cytosol | 2.3.1.180 | YS9_RS05300 or YS9_RS10105 | -
PMTCOATA: hexadecanoyl-ACP[acyl-carrier-protein] transferase | CoA + Palmitoyl-ACP (n-C16:0ACP) <-> acyl carrier protein + Palmitoyl-CoA (n-C16:0CoA) | cytosol | 2.3.1.180 | YS9_RS05300 or YS9_RS10105 | -
STCOATA: stearyl-ACP[acyl-carrier-protein] transferase | CoA + Octadecanoyl-ACP (n-C18:0ACP) <-> acyl carrier protein + Stearoyl-CoA (n-C18:0CoA) | cytosol | 2.3.1.180 | YS9_RS10105 or YS9_RS05300 | -
TDCOATA: tetradecanoyl-ACP[acyl-carrier-protein] transferase | CoA + Myristoyl-ACP (n-C14:0ACP) <-> acyl carrier protein + Tetradecanoyl-CoA (n-C14:0CoA) | cytosol | 2.3.1.180 | YS9_RS05300 or YS9_RS10105 | -
ACOAAGPAT140: myristoyl-1-acylglycerol-3-phosphate O-acyltransferase | 1-tetradecanoyl-sn-glycerol 3-phosphate + Tetradecanoyl-CoA (n-C14:0CoA) -> CoA + 1,2-ditetradecanoyl-sn-glycerol 3-phosphate | cytosol | 2.3.1.51 | YS9_RS09290 | -
DASYN140: CDP-diacylglycerol synthetase (n-C14:0) | CTP + H+ + 1,2-ditetradecanoyl-sn-glycerol 3-phosphate -> CDP-1,2-ditetradecanoylglycerol + Diphosphate | cytosol | 2.7.7.41 | YS9_RS13540 | -
PGSA140: Phosphatidylglycerol synthase (n-C14:0) | CDP-1,2-ditetradecanoylglycerol + Glycerol 3-phosphate -> CMP + H+ + Phosphatidylglycerophosphate (ditetradecanoyl, n-C14:0) | cytosol | 2.7.8.5 | YS9_RS02270 | -
ACOAAGPAT180: stearoyl-1-acylglycerol-3-phosphate O-acyltransferase | 1-octadecanoyl-sn-glycerol 3-phosphate + Stearoyl-CoA (n-C18:0CoA) -> CoA + 1,2-dioctadecanoyl-sn-glycerol 3-phosphate | cytosol | 2.3.1.51 | YS9_RS09290 | -
DASYN180: CDP-diacylglycerol synthetase (n-C18:0) | CTP + H+ + 1,2-dioctadecanoyl-sn-glycerol 3-phosphate -> CDP-1,2-dioctadecanoylglycerol + Diphosphate | cytosol | 2.7.7.41 | YS9_RS13540 | -
PGSA180: Phosphatidylglycerol synthase (n-C18:0) | CDP-1,2-dioctadecanoylglycerol + Glycerol 3-phosphate -> CMP + H+ + Phosphatidylglycerophosphate (dioctadecanoyl, n-C18:0) | cytosol | 2.7.8.5 | YS9_RS02270 | -
PGPP180: phosphatidylglycerol phosphate phosphatase (n-C18:0) | H2O + Phosphatidylglycerophosphate (dioctadecanoyl, n-C18:0) -> Phosphatidylglycerol (dioctadecanoyl, n-C18:0) + phosphate | cytosol | 3.1.3.27 | - | -
CLPNS180: stearoyl-cardiolipin synthase | 2 Phosphatidylglycerol (dioctadecanoyl, n-C18:0) <-> cardiolipin (tetraoctadecanoyl, n-C18:0) + Glycerol | cytosol | 2.7.8.- | YS9_RS03550 or YS9_RS09675 or YS9_RS10920 | -
CLPNS140: myristoyl-cardiolipin synthase | 2 Phosphatidylglycerol (ditetradecanoyl, n-C14:0) <-> cardiolipin (tetratetradecanoyl, n-C14:0) + Glycerol | cytosol | 2.7.8.- | YS9_RS10920 or YS9_RS03550 or YS9_RS09675 | -
CLPNS160: palmitoyl-cardiolipin synthase | 2 Phosphatidylglycerol (dihexadecanoyl, n-C16:0) <-> cardiolipin (tetrahexadecanoyl, n-C16:0) + Glycerol | cytosol | 2.7.8.- | YS9_RS10920 or YS9_RS09675 or YS9_RS03550 | -
CLPNSAI15: anteisopentadecanoyl-cardiolipin synthase | 2 Phosphatidylglycerol (12-methyl-tetradecanoyl, anteiso-C15) <-> cardiolipin (12-methyl-tetradecanoyl, anteiso-C15) + Glycerol | cytosol | 2.7.8.- | YS9_RS10920 or YS9_RS03550 or YS9_RS09675 | -
CLPNSAI17: anteisoheptadecanoyl-cardiolipin synthase | 2 Phosphatidylglycerol (14-methyl-hexadecanoyl, anteiso-C17) <-> cardiolipin (14-methyl-hexadecanoyl, anteiso-C17) + Glycerol | cytosol | 2.7.8.- | YS9_RS09675 or YS9_RS03550 or YS9_RS10920 | -
CLPNSI14: isotetradecanoyl-cardiolipin synthase | 2 Phosphatidylglycerol (12-methyltridecanoyl, iso-C14) <-> cardiolipin (12-methyl-tridecanoyl, iso-C14) + Glycerol | cytosol | 2.7.8.- | YS9_RS10920 or YS9_RS03550 or YS9_RS09675 | -
CLPNSI15: isopentadecanoyl-cardiolipin synthase | 2 Phosphatidylglycerol (13-methyltetradecanoyl, iso-C15) <-> cardiolipin (13-methyl-tetradecanoyl, iso-C15) + Glycerol | cytosol | 2.7.8.- | YS9_RS09675 or YS9_RS03550 or YS9_RS10920 | -
CLPNSI16: isohexadecanoyl-cardiolipin synthase | 2 Phosphatidylglycerol (14-methylpentadecanoyl, iso-C16) <-> cardiolipin (14-methyl-pentadecanoyl, iso-C16) + Glycerol | cytosol | 2.7.8.- | YS9_RS10920 or YS9_RS09675 or YS9_RS03550 | -
CLPNSI17: isoheptadecanoyl-cardiolipin synthase | 2 Phosphatidylglycerol (15-methyl-hexadecanoyl, iso-C17) <-> cardiolipin (15-methyl-hexadecanoyl, iso-C17) + Glycerol | cytosol | 2.7.8.- | YS9_RS10920 or YS9_RS09675 or YS9_RS03550 | -
GLYCDx: Glycerol dehydrogenase | Glycerol + NAD+ -> glycerone + H+ + NADH | cytosol | 1.1.1.6 | YS9_RS08240 or YS9_RS11730 or YS9_RS16705 or YS9_RS10860 | -
GLYK: Glycerol Kinase | ATP + Glycerol -> ADP + Glycerol 3-phosphate + H+ | cytosol | 2.7.1.30 | YS9_RS02840 | -
G3PAT120: glycerol-3-phosphate acyltransferase (C12:0) | Dodecanoyl-ACP (n-C12:0ACP) + Glycerol 3-phosphate -> 1-acyl-sn-glycerol 3-phosphate(2-) + acyl carrier protein | cytosol | 2.3.1.15 | YS9_RS09175 and YS9_RS01020 | -
AGPAT120: 1-tetradecanoyl-sn-glycerol 3-phosphate O-acyltransferase (n-C12:0) | 1-acyl-sn-glycerol 3-phosphate(2-) + Dodecanoyl-ACP (n-C12:0ACP) -> acyl carrier protein + 1,2-didodecanoyl-sn-glycerol 3-phosphate | cytosol | 2.3.1.51 | YS9_RS09290 | -
DASYN120: CDP-diacylglycerol synthetase (n-C12:0) | CTP + H+ + 1,2-didodecanoyl-sn-glycerol 3-phosphate -> CDP-1,2-didodecanoylglycerol + Diphosphate | cytosol | 2.7.7.41 | YS9_RS13540 | -
PGSA120: Phosphatidylglycerol synthase (n-C12:0) | CDP-1,2-didodecanoylglycerol + Glycerol 3-phosphate -> CMP + H+ + Phosphatidylglycerophosphate (didodecanoyl, n-C12:0) | cytosol | 2.7.8.5 | YS9_RS02270 | -
LPLIPAL1A120: Lysophospholipase L1 (2-acylglycerophosphotidate, n-C12:0) | 1-acyl-sn-glycerol 3-phosphate(2-) + H2O -> laurate + Glycerol 3-phosphate + H+ | cytosol | 3.1.1.5 | YS9_RS11205 | -
G3PAT140: glycerol-3-phosphate acyltransferase (C14:0) | Glycerol 3-phosphate + Myristoyl-ACP (n-C14:0ACP) -> 1-tetradecanoyl-sn-glycerol 3-phosphate + acyl carrier protein | cytosol | 2.3.1.15 | YS9_RS01020 and YS9_RS09175 | -
AGPAT140: 1-tetradecanoyl-sn-glycerol 3-phosphate O-acyltransferase (n-C14:0) | 1-tetradecanoyl-sn-glycerol 3-phosphate + Myristoyl-ACP (n-C14:0ACP) -> acyl carrier protein + 1,2-ditetradecanoyl-sn-glycerol 3-phosphate | cytosol | 2.3.1.51 | YS9_RS09290 | -
LPLIPAL1A140: Lysophospholipase L1 (2-acylglycerophosphotidate, n-C14:0) | 1-tetradecanoyl-sn-glycerol 3-phosphate + H2O -> Glycerol 3-phosphate + H+ + tetradecanoate (n-C14:0) | cytosol | 3.1.1.5 | YS9_RS11205 | -
G3PAT141: glycerol-3-phosphate acyltransferase (C14:1) | Glycerol 3-phosphate + cis-tetradec-7-enoyl-[acyl-carrier protein] (n-C14:1) -> 1-tetradec-7-enoyl-sn-glycerol 3-phosphate + acyl carrier protein | cytosol | 2.3.1.15 | YS9_RS09175 and YS9_RS01020 | -
AGPAT141: 1-tetradec-7-enoyl-sn-glycerol 3-phosphate O-acyltransferase (n-C14:1) | 1-tetradec-7-enoyl-sn-glycerol 3-phosphate + cis-tetradec-7-enoyl-[acyl-carrier protein] (n-C14:1) -> acyl carrier protein + 1,2-ditetradec-7-enoyl-sn-glycerol 3-phosphate | cytosol | 2.3.1.51 | YS9_RS09290 | -
DASYN141: CDP-diacylglycerol synthetase (n-C14:1) | CTP + H+ + 1,2-ditetradec-7-enoyl-sn-glycerol 3-phosphate -> CDP-1,2-ditetradec-7-enoylglycerol + Diphosphate | cytosol | 2.7.7.41 | YS9_RS13540 | -
PGSA141: Phosphatidylglycerol synthase (n-C14:1) | CDP-1,2-ditetradec-7-enoylglycerol + Glycerol 3-phosphate -> CMP + H+ + Phosphatidylglycerophosphate (ditetradec-7-enoyl, n-C14:1) | cytosol | 2.7.8.5 | YS9_RS02270 | -
LPLIPAL1A141: Lysophospholipase L1 (2-acylglycerophosphotidate, n-C14:1) | 1-tetradec-7-enoyl-sn-glycerol 3-phosphate + H2O -> Glycerol 3-phosphate + H+ + tetradecenoate (n-C14:1) | cytosol | 3.1.1.5 | YS9_RS11205 | -
G3PAT160: glycerol-3-phosphate acyltransferase (C16:0) | Glycerol 3-phosphate + Palmitoyl-ACP (n-C16:0ACP) -> 1-hexadecanoyl-sn-glycerol 3-phosphate + acyl carrier protein | cytosol | 2.3.1.15 | YS9_RS09175 and YS9_RS01020 | -
ACOAAGPAT160: palmitoyl-1-acylglycerol-3-phosphate O-acyltransferase | 1-hexadecanoyl-sn-glycerol 3-phosphate + Palmitoyl-CoA (n-C16:0CoA) -> CoA + 1,2-dihexadecanoyl-sn-glycerol 3-phosphate | cytosol | 2.3.1.51 | YS9_RS09290 | -
DASYN160: CDP-diacylglycerol synthetase (n-C16:0) | CTP + H+ + 1,2-dihexadecanoyl-sn-glycerol 3-phosphate -> CDP-1,2-dihexadecanoylglycerol + Diphosphate | cytosol | 2.7.7.41 | YS9_RS13540 | -
PGSA160: Phosphatidylglycerol synthase (n-C16:0) | CDP-1,2-dihexadecanoylglycerol + Glycerol 3-phosphate -> CMP + H+ + Phosphatidylglycerophosphate (dihexadecanoyl, n-C16:0) | cytosol | 2.7.8.5 | YS9_RS02270 | -
AGPAT160: 1-hexadecanoyl-sn-glycerol 3-phosphate O-acyltransferase (n-C16:0) | 1-hexadecanoyl-sn-glycerol 3-phosphate + Palmitoyl-ACP (n-C16:0ACP) -> acyl carrier protein + 1,2-dihexadecanoyl-sn-glycerol 3-phosphate | cytosol | 2.3.1.51 | YS9_RS09290 | -
LPLIPAL1A160: Lysophospholipase L1 (2-acylglycerophosphotidate, n-C16:0) | 1-hexadecanoyl-sn-glycerol 3-phosphate + H2O -> Glycerol 3-phosphate + H+ + Hexadecanoate (n-C16:0) | cytosol | 3.1.1.5 | YS9_RS11205 | -
G3PAT161: glycerol-3-phosphate acyltransferase (C16:1) | Glycerol 3-phosphate + cis-hexadec-9-enoyl-[acyl-carrier protein] (n-C16:1) -> 1-hexadec-9-enoyl-sn-glycerol 3-phosphate + acyl carrier protein | cytosol | 2.3.1.15 | YS9_RS09175 and YS9_RS01020 | -
AGPAT161: 1-hexadec-7-enoyl-sn-glycerol 3-phosphate O-acyltransferase (n-C16:1) | 1-hexadec-9-enoyl-sn-glycerol 3-phosphate + cis-hexadec-9-enoyl-[acyl-carrier protein] (n-C16:1) -> acyl carrier protein + 1,2-dihexadec-9-enoyl-sn-glycerol 3-phosphate | cytosol | 2.3.1.51 | YS9_RS09290 | -
DASYN161: CDP-diacylglycerol synthetase (n-C16:1) | CTP + H+ + 1,2-dihexadec-9-enoyl-sn-glycerol 3-phosphate -> CDP-1,2-dihexadec-9-enoylglycerol + Diphosphate | cytosol | 2.7.7.41 | YS9_RS13540 | -
PGSA161: Phosphatidylglycerol synthase (n-C16:1) | CDP-1,2-dihexadec-9-enoylglycerol + Glycerol 3-phosphate -> CMP + H+ + Phosphatidylglycerophosphate (dihexadec-9-enoyl, n-C16:1) | cytosol | 2.7.8.5 | YS9_RS02270 | -
LPLIPAL1A161: Lysophospholipase L1 (2-acylglycerophosphotidate, n-C16:1) | 1-hexadec-9-enoyl-sn-glycerol 3-phosphate + H2O -> Glycerol 3-phosphate + H+ + Hexadecenoate (n-C16:1) | cytosol | 3.1.1.5 | YS9_RS11205 | -
G3PAT180: glycerol-3-phosphate acyltransferase (C18:0) | Glycerol 3-phosphate + Octadecanoyl-ACP (n-C18:0ACP) -> 1-octadecanoyl-sn-glycerol 3-phosphate + acyl carrier protein | cytosol | 2.3.1.15 | YS9_RS09175 and YS9_RS01020 | -
AGPAT180: 1-octadecanoyl-sn-glycerol 3-phosphate O-acyltransferase (n-C18:0) | 1-octadecanoyl-sn-glycerol 3-phosphate + Octadecanoyl-ACP (n-C18:0ACP) -> acyl carrier protein + 1,2-dioctadecanoyl-sn-glycerol 3-phosphate | cytosol | 2.3.1.51 | YS9_RS09290 | -
LPLIPAL1A180: Lysophospholipase L1 (2-acylglycerophosphotidate, n-C18:0) | 1-octadecanoyl-sn-glycerol 3-phosphate + H2O -> Glycerol 3-phosphate + H+ + octadecanoate (n-C18:0) | cytosol | 3.1.1.5 | YS9_RS11205 | -
G3PAT181: glycerol-3-phosphate acyltransferase (C18:1) | Glycerol 3-phosphate + cis-octadec-11-enoyl-[acyl-carrier protein] (n-C18:1) -> 1-octadec-11-enoyl-sn-glycerol 3-phosphate + acyl carrier protein | cytosol | 2.3.1.15 | YS9_RS01020 and YS9_RS09175 | -
AGPAT181: 1-octadec-7-enoyl-sn-glycerol 3-phosphate O-acyltransferase (n-C18:1) | 1-octadec-11-enoyl-sn-glycerol 3-phosphate + cis-octadec-11-enoyl-[acyl-carrier protein] (n-C18:1) -> acyl carrier protein + 1,2-dioctadec-11-enoyl-sn-glycerol 3-phosphate | cytosol | 2.3.1.51 | YS9_RS09290 | -
DASYN181: CDP-diacylglycerol synthetase (n-C18:1) | CTP + H+ + 1,2-dioctadec-11-enoyl-sn-glycerol 3-phosphate -> CDP-1,2-dioctadec-11-enoylglycerol + Diphosphate | cytosol | 2.7.7.41 | YS9_RS13540 | -
PGSA181: Phosphatidylglycerol synthase (n-C18:1) | CDP-1,2-dioctadec-11-enoylglycerol + Glycerol 3-phosphate -> CMP + H+ + Phosphatidylglycerophosphate (dioctadec-11-enoyl, n-C18:1) | cytosol | 2.7.8.5 | YS9_RS02270 | -
LPLIPAL1A181: Lysophospholipase L1 (2-acylglycerophosphotidate, n-C18:1) | 1-octadec-11-enoyl-sn-glycerol 3-phosphate + H2O -> Glycerol 3-phosphate + H+ + octadecenoate (n-C18:1) | cytosol | 3.1.1.5 | YS9_RS11205 | -
G3PATAI15: anteisopentadecanoyl-glycerol-3-phosphate O-acyltransferase | fa4coa,Anteiso-C15:0 CoA Anteisopentadecanoyl-CoA + Glycerol 3-phosphate + H+ -> 1-anteisopentadecanoyl-sn-glycerol 3-phosphate (12-methyl-tetradecanoyl, anteiso-C15) + CoA | cytosol | 2.3.1.15 | YS9_RS09175 and YS9_RS01020 | -
ACOAAGPATAI15: anteisopentadecanoyl-1-acylglycerol-3-phosphate O-acyltransferase | 1-anteisopentadecanoyl-sn-glycerol 3-phosphate (12-methyl-tetradecanoyl, anteiso-C15) + fa4coa,Anteiso-C15:0 CoA Anteisopentadecanoyl-CoA -> CoA + H+ + 1,2-dianteisopentadecanoyl-sn-glycerol 3-phosphate (12-methyl-tetradecanoyl, anteiso-C15) | cytosol | 2.3.1.51 | YS9_RS09290 | -
DASYNAI15: anteisopentadecanoyl-phosphatidate cytidylyltransferase | CTP + H+ + 1,2-dianteisopentadecanoyl-sn-glycerol 3-phosphate (12-methyl-tetradecanoyl, anteiso-C15) -> CDP-1,2-dianteisopentadecanoylglycerol (12-methyl-tetradecanoyl, anteiso-C15) + Diphosphate | cytosol | 2.7.7.41 | YS9_RS13540 | -
PGSAAI15: anteisopentadecanoyl-CDPdiacylglycerolsn-glycerol-3-phosphate 3-phosphatidyltransferase | CDP-1,2-dianteisopentadecanoylglycerol (12-methyl-tetradecanoyl, anteiso-C15) + Glycerol 3-phosphate -> CMP + H+ + Phosphatidylglycerophosphate (12-methyl-tetradecanoyl, anteiso-C15) | cytosol | 2.7.8.5 | YS9_RS02270 | -
G3PATAI17: anteisoheptadecanoyl-glycerol-3-phosphate O-acyltransferase | fa12coa,Anteiso-C17:0 CoA Anteisoheptadecanoyl-CoA + Glycerol 3-phosphate -> 1-anteisoheptadecanoyl-sn-glycerol 3-phosphate (14-methyl-hexadecanoyl, anteiso-C17) + CoA | cytosol | 2.3.1.15 | YS9_RS01020 and YS9_RS09175 | -
ACOAAGPATAI17: anteisoheptadecanoyl-1-acylglycerol-3-phosphate O-acyltransferase | 1-anteisoheptadecanoyl-sn-glycerol 3-phosphate (14-methyl-hexadecanoyl, anteiso-C17) + fa12coa,Anteiso-C17:0 CoA Anteisoheptadecanoyl-CoA -> CoA + 1,2-dianteisoheptadecanoyl-sn-glycerol 3-phosphate (14-methyl-hexadecanoyl, anteiso-C17) | cytosol | 2.3.1.51 | YS9_RS09290 | -
DASYNAI17: anteisoheptadecanoyl-phosphatidate cytidylyltransferase | CTP + H+ + 1,2-dianteisoheptadecanoyl-sn-glycerol 3-phosphate (14-methyl-hexadecanoyl, anteiso-C17) -> CDP-1,2-dianteisoheptadecanoylglycerol (14-methyl-hexadecanoyl, anteiso-C17) + Diphosphate | cytosol | 2.7.7.41 | YS9_RS13540 | -
PGSAAI17: anteisoheptadecanoyl-CDPdiacylglycerolsn-glycerol-3-phosphate 3-phosphatidyltransferase | CDP-1,2-dianteisoheptadecanoylglycerol (14-methyl-hexadecanoyl, anteiso-C17) + Glycerol 3-phosphate -> CMP + H+ + Phosphatidylglycerophosphate (14-methyl-hexadecanoyl, anteiso-C17) | cytosol | 2.7.8.5 | YS9_RS02270 | -
PGPPAI17: anteisoheptadecanoyl-Phosphatidylglycerophosphate phosphohydrolase | H2O + Phosphatidylglycerophosphate (14-methyl-hexadecanoyl, anteiso-C17) -> Phosphatidylglycerol (14-methyl-hexadecanoyl, anteiso-C17) + phosphate | cytosol | 3.1.3.27 | - | -
PSSAAI17: anteisoheptadecanoyl-CDPdiacylglycerol-serine O-phosphatidyltransferase | CDP-1,2-dianteisoheptadecanoylglycerol (14-methyl-hexadecanoyl, anteiso-C17) + L-serine -> CMP + H+ + Phosphatidylserine (14-methyl-hexadecanoyl, anteiso-C17) | cytosol | 2.7.8.8 | - | -
PSDAI17: anteisoheptadecanoyl-phosphatidylserine decarboxylase | H+ + Phosphatidylserine (14-methyl-hexadecanoyl, anteiso-C17) -> CO2 + Phosphatidylethanolamine (14-methyl-hexadecanoyl, anteiso-C17) | cytosol | 4.1.1.65 | - | -
G3PATI14: isotetradecanoyl-glycerol-3-phosphate O-acyltransferase | Glycerol 3-phosphate + H+ + fa1coa,Iso-C14:0 CoA Isotetradecanoyl-CoA -> 1-isotetradecanoyl-sn-glycerol 3-phosphate (12-methyl-tridecanoyl, iso-C14) + CoA | cytosol | 2.3.1.15 | YS9_RS01020 and YS9_RS09175 | -
ACOAAGPATI14: isotetradecanoyl-1-acylglycerol-3-phosphate O-acyltransferase | 1-isotetradecanoyl-sn-glycerol 3-phosphate (12-methyl-tridecanoyl, iso-C14) + fa1coa,Iso-C14:0 CoA Isotetradecanoyl-CoA -> CoA + H+ + 1,2-diisotetradecanoyl-sn-glycerol 3-phosphate (12-methyl-tridecanoyl, iso-C14) | cytosol | 2.3.1.51 | YS9_RS09290 | -
DASYNI14: isotetradecanoyl-phosphatidate cytidylyltransferase | CTP + H+ + 1,2-diisotetradecanoyl-sn-glycerol 3-phosphate (12-methyl-tridecanoyl, iso-C14) -> CDP-1,2-diisotetradecanoylglycerol (12-methyl-tridecanoyl, iso-C14) + Diphosphate | cytosol | 2.7.7.41 | YS9_RS13540 | -
PGSAI14: isotetradecanoyl-CDPdiacylglycerolsn-glycerol-3-phosphate 3-phosphatidyltransferase | CDP-1,2-diisotetradecanoylglycerol (12-methyl-tridecanoyl, iso-C14) + Glycerol 3-phosphate -> CMP + H+ + Phosphatidylglycerophosphate (12-methyltridecanoyl, iso-C14) | cytosol | 2.7.8.5 | YS9_RS02270 | -
G3PATI15: isopentadecanoyl-glycerol-3-phosphate O-acyltransferase | Glycerol 3-phosphate + H+ + fa3coa,Iso-C15:0 CoA Isopentadecanoyl-CoA -> 1-isopentadecanoyl-sn-glycerol 3-phosphate (13-methyl-tetradecanoyl, iso-C15) + CoA | cytosol | 2.3.1.15 | YS9_RS09175 and YS9_RS01020 | -
ACOAAGPATI15: isopentadecanoyl-1-acylglycerol-3-phosphate O-acyltransferase | 1-isopentadecanoyl-sn-glycerol 3-phosphate (13-methyl-tetradecanoyl, iso-C15) + fa3coa,Iso-C15:0 CoA Isopentadecanoyl-CoA -> CoA + H+ + 1,2-diisopentadecanoyl-sn-glycerol 3-phosphate (13-methyl-tetradecanoyl, iso-C15) | cytosol | 2.3.1.51 | YS9_RS09290 | -
DASYNI15: isopentadecanoyl-phosphatidate cytidylyltransferase | CTP + H+ + 1,2-diisopentadecanoyl-sn-glycerol 3-phosphate (13-methyl-tetradecanoyl, iso-C15) -> CDP-1,2-diisopentadecanoylglycerol (13-methyl-tetradecanoyl, iso-C15) + Diphosphate | cytosol | 2.7.7.41 | YS9_RS13540 | -
PGSAI15: isopentadecanoyl-CDPdiacylglycerolsn-glycerol-3-phosphate 3-phosphatidyltransferase | CDP-1,2-diisopentadecanoylglycerol (13-methyl-tetradecanoyl, iso-C15) + Glycerol 3-phosphate -> CMP + H+ + Phosphatidylglycerophosphate (13-methyltetradecanoyl, iso-C15) | cytosol | 2.7.8.5 | YS9_RS02270 | -
G3PATI16: isohexadecanoyl-glycerol-3-phosphate O-acyltransferase | Glycerol 3-phosphate + H+ + fa6coa,Iso-C16:0 CoA Isohexadecanoyl-CoA -> 1-isohexadecanoyl-sn-glycerol 3-phosphate (14-methyl-pentadecanoyl, iso-C16) + CoA | cytosol | 2.3.1.15 | YS9_RS09175 and YS9_RS01020 | -
ACOAAGPATI16: isohexadecanoyl-1-acylglycerol-3-phosphate O-acyltransferase | 1-isohexadecanoyl-sn-glycerol 3-phosphate (14-methyl-pentadecanoyl, iso-C16) + fa6coa,Iso-C16:0 CoA Isohexadecanoyl-CoA -> CoA + H+ + 1,2-diisohexadecanoyl-sn-glycerol 3-phosphate (14-methyl-pentadecanoyl, iso-C16) | cytosol | 2.3.1.51 | YS9_RS09290 | -
DASYNI16: isohexadecanoyl-phosphatidate cytidylyltransferase | CTP + H+ + 1,2-diisohexadecanoyl-sn-glycerol 3-phosphate (14-methyl-pentadecanoyl, iso-C16) -> CDP-1,2-diisohexadecanoylglycerol (14-methyl-pentadecanoyl, iso-C16) + Diphosphate | cytosol | 2.7.7.41 | YS9_RS13540 | -
PGSAI16: isohexadecanoyl-CDPdiacylglycerolsn-glycerol-3-phosphate 3-phosphatidyltransferase | CDP-1,2-diisohexadecanoylglycerol (14-methyl-pentadecanoyl, iso-C16) + Glycerol 3-phosphate -> CMP + H+ + Phosphatidylglycerophosphate (14-methylpentadecanoyl, iso-C16) | cytosol | 2.7.8.5 | YS9_RS02270 | -
G3PATI17: isoheptadecanoyl-glycerol-3-phosphate O-acyltransferase | Glycerol 3-phosphate + fa11coa, Iso-C17:0 CoA Isoheptadecanoyl-CoA -> 1-isoheptadecanoyl-sn-glycerol 3-phosphate (15-methyl-hexadecanoyl, iso-C17) + CoA | cytosol | 2.3.1.15 | YS9_RS01020 and YS9_RS09175 | -
ACOAAGPATI17: isoheptadecanoyl-1-acylglycerol-3-phosphate O-acyltransferase | 1-isoheptadecanoyl-sn-glycerol 3-phosphate (15-methyl-hexadecanoyl, iso-C17) + fa11coa, Iso-C17:0 CoA Isoheptadecanoyl-CoA -> CoA + 1,2-diisoheptadecanoyl-sn-glycerol 3-phosphate (15-methyl-hexadecanoyl, iso-C17) | cytosol | 2.3.1.51 | YS9_RS09290 | -
DASYNI17: isoheptadecanoyl-phosphatidate cytidylyltransferase | CTP + H+ + 1,2-diisoheptadecanoyl-sn-glycerol 3-phosphate (15-methyl-hexadecanoyl, iso-C17) -> CDP-1,2-diisoheptadecanoylglycerol (15-methyl-hexadecanoyl, iso-C17) + Diphosphate | cytosol | 2.7.7.41 | YS9_RS13540 | -
PGSAI17: isoheptadecanoyl-CDPdiacylglycerolsn-glycerol-3-phosphate 3-phosphatidyltransferase | CDP-1,2-diisoheptadecanoylglycerol (15-methyl-hexadecanoyl, iso-C17) + Glycerol 3-phosphate -> CMP + H+ + Phosphatidylglycerophosphate (15-methyl-hexadecanoyl, iso-C17) | cytosol | 2.7.8.5 | YS9_RS02270 | -
PGPPI17: isoheptadecanoyl-Phosphatidylglycerophosphate phosphohydrolase | H2O + Phosphatidylglycerophosphate (15-methyl-hexadecanoyl, iso-C17) -> Phosphatidylglycerol (15-methyl-hexadecanoyl, iso-C17) + phosphate | cytosol | 3.1.3.27 | - | -
PSSAI17: isoheptadecanoyl-CDPdiacylglycerol-serine O-phosphatidyltransferase | CDP-1,2-diisoheptadecanoylglycerol (15-methyl-hexadecanoyl, iso-C17) + L-serine -> CMP + H+ + Phosphatidylserine (15-methyl-hexadecanoyl, iso-C17) | cytosol | 2.7.8.8 | - | -
PSDI17: isoheptadecanoyl-phosphatidylserine decarboxylase | H+ + Phosphatidylserine (15-methyl-hexadecanoyl, iso-C17) -> CO2 + Phosphatidylethanolamine (15-methyl-hexadecanoyl, iso-C17) | cytosol | 4.1.1.65 | - | -
G3PCT: glycerol-3-phosphate cytidylyltransferase | CTP + Glycerol 3-phosphate + H+ -> CDPglycerol + Diphosphate | cytosol | 2.7.7.39 | YS9_RS09000 | -
G3PD1: Glycerol-3-Phosphate Dehydrogenase (NAD) | Glycerol 3-phosphate + NAD+ <-> Dihydroxyacetone phosphate + H+ + NADH | cytosol | 1.1.1.94 | YS9_RS05745 | -
G3PD2: glycerol-3-phosphate dehydrogenase (NADP) | Glycerol 3-phosphate + NADP+ -> Dihydroxyacetone phosphate + H+ + NADPH | cytosol | 1.1.1.94 | YS9_RS05745 | -
G3PO: glycerol 3 phosphate oxidase | Glycerol 3-phosphate + O2 -> Dihydroxyacetone phosphate + Hydrogen peroxide | cytosol | 1.1.3.21 | YS9_RS02845 | -
PSSA180: Phosphatidylserine syntase (n-C18:0) | CDP-1,2-dioctadecanoylglycerol + L-serine -> CMP + H+ + phosphatidylserine (dioctadecanoyl, n-C18:0) | cytosol | 2.7.8.8 | - | -
PSD180: Phosphatidylserine decarboxylase (n-C18:0) | H+ + phosphatidylserine (dioctadecanoyl, n-C18:0) -> CO2 + phosphatidylethanolamine (dioctadecanoyl, n-C18:0) | cytosol | 4.1.1.65 | - | -
APAT: apolipoprotein N acyl transferase | Acetyl-CoA + H2O + 2,3,4,5-Tetrahydrodipicolinate <-> N Acetyl L 2 amino 6 oxopimelate + CoA | cytosol | 2.3.1.- | YS9_RS11535 | -
DAGK120: diacylglycerol kinase (n-C12:0) | 1,2-Diacyl-sn-glycerol (didodecanoyl, n-C12:0) + ATP -> ADP + H+ + 1,2-didodecanoyl-sn-glycerol 3-phosphate | cytosol | 2.7.1.107 | YS9_RS05500 | -
DAGK140: diacylglycerol kinase (n-C14:0) | 1,2-Diacyl-sn-glycerol (ditetradecanoyl, n-C14:0) + ATP -> ADP + H+ + 1,2-ditetradecanoyl-sn-glycerol 3-phosphate | cytosol | 2.7.1.107 | YS9_RS05500 | -
DAGK141: diacylglycerol kinase (n-C14:1) | 1,2-Diacyl-sn-glycerol (ditetradec-7-enoyl, n-C14:1) + ATP -> ADP + H+ + 1,2-ditetradec-7-enoyl-sn-glycerol 3-phosphate | cytosol | 2.7.1.107 | YS9_RS05500 | -
DAGK160: diacylglycerol kinase (n-C16:0) | 1,2-Diacyl-sn-glycerol (dihexadecanoyl, n-C16:0) + ATP -> ADP + H+ + 1,2-dihexadecanoyl-sn-glycerol 3-phosphate | cytosol | 2.7.1.107 | YS9_RS05500 | -
DAGK161: diacylglycerol kinase (n-C16:1) | 1,2-Diacyl-sn-glycerol (dihexadec-9-enoyl, n-C16:1) + ATP -> ADP + H+ + 1,2-dihexadec-9-enoyl-sn-glycerol 3-phosphate | cytosol | 2.7.1.107 | YS9_RS05500 | -
DAGK180: diacylglycerol kinase (n-C18:0) | 1,2-Diacyl-sn-glycerol (dioctadecanoyl, n-C18:0) + ATP -> ADP + H+ + 1,2-dioctadecanoyl-sn-glycerol 3-phosphate | cytosol | 2.7.1.107 | YS9_RS05500 | -
DAGK181: diacylglycerol kinase (n-C18:1) | 1,2-Diacyl-sn-glycerol (dioctadec-11-enoyl, n-C18:1) + ATP -> ADP + H+ + 1,2-dioctadec-11-enoyl-sn-glycerol 3-phosphate | cytosol | 2.7.1.107 | YS9_RS05500 | -
GPDDA1: Glycerophosphodiester Phosphodiesterase (Glycerophosphocholine) | sn-Glycero-3-phosphocholine + H2O -> Choline + Glycerol 3-phosphate + H+ | cytosol | 3.1.4.2, 3.1.4.46 | YS9_RS04325 or YS9_RS02770 | -
IAHDGK: anteisoheptadecanoyl-Diacylglycerol kinase | 1,2-Dianteisoheptadecanoyl-sn-glycerol + ATP -> ADP + H+ + 1,2-dianteisoheptadecanoyl-sn-glycerol 3-phosphate (14-methyl-hexadecanoyl, anteiso-C17) | cytosol | 2.7.1.107 | YS9_RS05500 | -
IAPDGK: anteisopentadecanoyl-Diacylglycerol kinase | 1,2-Dianteisopentadecanoyl-sn-glycerol + ATP -> ADP + H+ + 1,2-dianteisopentadecanoyl-sn-glycerol 3-phosphate (12-methyl-tetradecanoyl, anteiso-C15) | cytosol | 2.7.1.107 | YS9_RS05500 | -
IHDGK: isoheptadecanoyl-Diacylglycerol kinase | 1,2-Diisoheptadecanoyl-sn-glycerol + ATP -> ADP + H+ + 1,2-diisoheptadecanoyl-sn-glycerol 3-phosphate (15-methyl-hexadecanoyl, iso-C17) | cytosol | 2.7.1.107 | YS9_RS05500 | -
IHXDGK: isohexadecanoyl-Diacylglycerol kinase | 1,2-Diisohexadecanoyl-sn-glycerol + ATP -> ADP + H+ + 1,2-diisohexadecanoyl-sn-glycerol 3-phosphate (14-methyl-pentadecanoyl, iso-C16) | cytosol | 2.7.1.107 | YS9_RS05500 | -
IPDGK: isopentadecanoyl-Diacylglycerol kinase | 1,2-Diisopentadecanoyl-sn-glycerol + ATP -> ADP + H+ + 1,2-diisopentadecanoyl-sn-glycerol 3-phosphate (13-methyl-tetradecanoyl, iso-C15) | cytosol | 2.7.1.107 | YS9_RS05500 | -
ITDGK: isotetradecanoyl-Diacylglycerol kinase | 1,2-Diisotetradecanoyl-sn-glycerol + ATP -> ADP + H+ + 1,2-diisotetradecanoyl-sn-glycerol 3-phosphate (12-methyl-tridecanoyl, iso-C14) | cytosol | 2.7.1.107 | YS9_RS05500 | -
LPLIPAL1E120: Lysophospholipase L1 (2-acylglycerophosphoethanolamine, n-C12:0) | 1-Acyl-sn-glycero-3-phosphoethanolamine (n-C12:0) + H2O -> laurate + sn-Glycero-3-phosphoethanolamine + H+ | cytosol | 3.1.1.5 | YS9_RS11205 | -
GPDDA2: Glycerophosphodiester phosphodiesterase (Glycerophosphoethanolamine) | sn-Glycero-3-phosphoethanolamine + H2O -> Ethanolamine + Glycerol 3-phosphate + H+ | cytosol | 3.1.4.46 | YS9_RS02770 or YS9_RS04325 | -
LPLIPAL1E140: Lysophospholipase L1 (2-acylglycerophosphoethanolamine, n-C14:0) | 1-Acyl-sn-glycero-3-phosphoethanolamine (n-C14:0) + H2O -> sn-Glycero-3-phosphoethanolamine + H+ + tetradecanoate (n-C14:0) | cytosol | 3.1.1.5 | YS9_RS11205 | -
LPLIPAL1E141: Lysophospholipase L1 (2-acylglycerophosphoethanolamine, n-C14:1) | 1-Acyl-sn-glycero-3-phosphoethanolamine (n-C14:1) + H2O -> sn-Glycero-3-phosphoethanolamine + H+ + tetradecenoate (n-C14:1) | cytosol | 3.1.1.5 | YS9_RS11205 | -
LPLIPAL1E160: Lysophospholipase L1 (2-acylglycerophosphoethanolamine, n-C16:0) | 1-Acyl-sn-glycero-3-phosphoethanolamine (n-C16:0) + H2O -> sn-Glycero-3-phosphoethanolamine + H+ + Hexadecanoate (n-C16:0) | cytosol | 3.1.1.5 | YS9_RS11205 | -
LPLIPAL1E161: Lysophospholipase L1 (2-acylglycerophosphoethanolamine, n-C16:1) | 1-Acyl-sn-glycero-3-phosphoethanolamine (n-C16:1) + H2O -> sn-Glycero-3-phosphoethanolamine + H+ + Hexadecenoate (n-C16:1) | cytosol | 3.1.1.5 | YS9_RS11205 | -
LPLIPAL1E180: Lysophospholipase L1 (2-acylglycerophosphoethanolamine, n-C18:0) | 1-Acyl-sn-glycero-3-phosphoethanolamine (n-C18:0) + H2O -> sn-Glycero-3-phosphoethanolamine + H+ + octadecanoate (n-C18:0) | cytosol | 3.1.1.5 | YS9_RS11205 | -
LPLIPAL1E181: Lysophospholipase L1 (2-acylglycerophosphoethanolamine, n-C18:1) | 1-Acyl-sn-glycero-3-phosphoethanolamine (n-C18:1) + H2O -> sn-Glycero-3-phosphoethanolamine + H+ + octadecenoate (n-C18:1) | cytosol | 3.1.1.5 | YS9_RS11205 | -
LPLIPAL1G120: Lysophospholipase L1 (2-acylglycerophosphoglycerol, n-C12:0) | 1-Acyl-sn-glycero-3-phosphoglycerol (n-C12:0) + H2O -> laurate + Glycerophosphoglycerol + H+ | cytosol | 3.1.1.5 | YS9_RS11205 | -
GPDDA4: Glycerophosphodiester phosphodiesterase (Glycerophosphoglycerol) | Glycerophosphoglycerol + H2O -> Glycerol 3-phosphate + Glycerol + H+ | cytosol | 3.1.4.46 | YS9_RS02770 or YS9_RS04325 | -
LPLIPAL1G140: Lysophospholipase L1 (2-acylglycerophosphoglycerol, n-C14:0) | 1-Acyl-sn-glycero-3-phosphoglycerol (n-C14:0) + H2O -> Glycerophosphoglycerol + H+ + tetradecanoate (n-C14:0) | cytosol | 3.1.1.5 | YS9_RS11205 | -
LPLIPAL1G141: Lysophospholipase L1 (2-acylglycerophosphoglycerol, n-C14:1) | 1-Acyl-sn-glycero-3-phosphoglycerol (n-C14:1) + H2O -> Glycerophosphoglycerol + H+ + tetradecenoate (n-C14:1) | cytosol | 3.1.1.5 | YS9_RS11205 | -
LPLIPAL1G160: Lysophospholipase L1 (2-acylglycerophosphoglycerol, n-C16:0) | 1-Acyl-sn-glycero-3-phosphoglycerol (n-C16:0) + H2O -> Glycerophosphoglycerol + H+ + Hexadecanoate (n-C16:0) | cytosol | 3.1.1.5 | YS9_RS11205 | -
LPLIPAL1G161: Lysophospholipase L1 (2-acylglycerophosphoglycerol, n-C16:1) | 1-Acyl-sn-glycero-3-phosphoglycerol (n-C16:1) + H2O -> Glycerophosphoglycerol + H+ + Hexadecenoate (n-C16:1) | cytosol | 3.1.1.5 | YS9_RS11205 | -
LPLIPAL1G180: Lysophospholipase L1 (2-acylglycerophosphoglycerol, n-C18:0) | 1-Acyl-sn-glycero-3-phosphoglycerol (n-C18:0) + H2O -> Glycerophosphoglycerol + H+ + octadecanoate (n-C18:0) | cytosol | 3.1.1.5 | YS9_RS11205 | -
LPLIPAL1G181: Lysophospholipase L1 (2-acylglycerophosphoglycerol, n-C18:1) | 1-Acyl-sn-glycero-3-phosphoglycerol (n-C18:1) + H2O -> Glycerophosphoglycerol + H+ + octadecenoate (n-C18:1) | cytosol | 3.1.1.5 | YS9_RS11205 | -
LPLIPAL2A120: Lysophospholipase L2 (2-acylglycerophosphotidate, n-C12:0) | 2-dodecanoyl-sn-glycerol 3-phosphate + H2O -> laurate + Glycerol 3-phosphate + 2 H+ | cytosol | 3.1.1.5 | YS9_RS11205 | -
LPLIPAL2A140: Lysophospholipase L2 (2-acylglycerophosphotidate, n-C14:0) | 2-tetradecanoyl-sn-glycerol 3-phosphate + H2O -> Glycerol 3-phosphate + 2 H+ + tetradecanoate (n-C14:0) | cytosol | 3.1.1.5 | YS9_RS11205 | -
LPLIPAL2A141: Lysophospholipase L2 (2-acylglycerophosphotidate, n-C14:1) | 2-tetradec-7-enoyl-sn-glycerol 3-phosphate + H2O -> Glycerol 3-phosphate + 2 H+ + tetradecenoate (n-C14:1) | cytosol | 3.1.1.5 | YS9_RS11205 | -
LPLIPAL2A160: Lysophospholipase L2 (2-acylglycerophosphotidate, n-C16:0) | 2-hexadecanoyl-sn-glycerol 3-phosphate + H2O -> Glycerol 3-phosphate + 2 H+ + Hexadecanoate (n-C16:0) | cytosol | 3.1.1.5 | YS9_RS11205 | -
LPLIPAL2A161: Lysophospholipase L2 (2-acylglycerophosphotidate, n-C16:1) | 2-hexadec-9-enoyl-sn-glycerol 3-phosphate + H2O -> Glycerol 3-phosphate + 2 H+ + Hexadecenoate (n-C16:1) | cytosol | 3.1.1.5 | YS9_RS11205 | -
LPLIPAL2A180: Lysophospholipase L2 (2-acylglycerophosphotidate, n-C18:0) | 2-octadecanoyl-sn-glycerol 3-phosphate + H2O -> Glycerol 3-phosphate + 2 H+ + octadecanoate (n-C18:0) | cytosol | 3.1.1.5 | YS9_RS11205 | -
LPLIPAL2A181: Lysophospholipase L2 (2-acylglycerophosphotidate, n-C18:1) | 2-octadec-11-enoyl-sn-glycerol 3-phosphate + H2O -> Glycerol 3-phosphate + 2 H+ + octadecenoate (n-C18:1) | cytosol | 3.1.1.5 | YS9_RS11205 | -
LPLIPAL2E120: Lysophospholipase L2 (2-acylglycerophosphoethanolamine, n-C12:0) | 2-Acyl-sn-glycero-3-phosphoethanolamine (n-C12:0) + H2O -> laurate + sn-Glycero-3-phosphoethanolamine + H+ | cytosol | 3.1.1.5 | YS9_RS11205 | -
LPLIPAL2E140: Lysophospholipase L2 (2-acylglycerophosphoethanolamine, n-C14:0) | 2-Acyl-sn-glycero-3-phosphoethanolamine (n-C14:0) + H2O -> sn-Glycero-3-phosphoethanolamine + H+ + tetradecanoate (n-C14:0) | cytosol | 3.1.1.5 | YS9_RS11205 | -
LPLIPAL2E141: Lysophospholipase L2 (2-acylglycerophosphoethanolamine, n-C14:1) | 2-Acyl-sn-glycero-3-phosphoethanolamine (n-C14:1) + H2O -> sn-Glycero-3-phosphoethanolamine + H+ + tetradecenoate (n-C14:1) | cytosol | 3.1.1.5 | YS9_RS11205 | -
LPLIPAL2E160: Lysophospholipase L2 (2-acylglycerophosphoethanolamine, n-C16:0) | 2-Acyl-sn-glycero-3-phosphoethanolamine (n-C16:0) + H2O -> sn-Glycero-3-phosphoethanolamine + H+ + Hexadecanoate (n-C16:0) | cytosol | 3.1.1.5 | YS9_RS11205 | -
LPLIPAL2E161: Lysophospholipase L2 (2-acylglycerophosphoethanolamine, n-C16:1) | 2-Acyl-sn-glycero-3-phosphoethanolamine (n-C16:1) + H2O -> sn-Glycero-3-phosphoethanolamine + H+ + Hexadecenoate (n-C16:1) | cytosol | 3.1.1.5 | YS9_RS11205 | -
LPLIPAL2E180: Lysophospholipase L2 (2-acylglycerophosphoethanolamine, n-C18:0) | 2-Acyl-sn-glycero-3-phosphoethanolamine (n-C18:0) + H2O -> sn-Glycero-3-phosphoethanolamine + H+ + octadecanoate (n-C18:0) | cytosol | 3.1.1.5 | YS9_RS11205 | -
LPLIPAL2E181: Lysophospholipase L2 (2-acylglycerophosphoethanolamine, n-C18:1) | 2-Acyl-sn-glycero-3-phosphoethanolamine (n-C18:1) + H2O -> sn-Glycero-3-phosphoethanolamine + H+ + octadecenoate (n-C18:1) | cytosol | 3.1.1.5 | YS9_RS11205 | -
LPLIPAL2G120: Lysophospholipase L2 (2-acylglycerophosphoglycerol, n-C12:0) | 2-Acyl-sn-glycero-3-phosphoglycerol (n-C12:0) + H2O -> laurate + Glycerophosphoglycerol + H+ | cytosol | 3.1.1.5 | YS9_RS11205 | -
LPLIPAL2G140: Lysophospholipase L2 (2-acylglycerophosphoglycerol, n-C14:0) | 2-Acyl-sn-glycero-3-phosphoglycerol (n-C14:0) + H2O -> Glycerophosphoglycerol + H+ + tetradecanoate (n-C14:0) | cytosol | 3.1.1.5 | YS9_RS11205 | -
LPLIPAL2G141: Lysophospholipase L2 (2-acylglycerophosphoglycerol, n-C14:1) | 2-Acyl-sn-glycero-3-phosphoglycerol (n-C14:1) + H2O -> Glycerophosphoglycerol + H+ + tetradecenoate (n-C14:1) | cytosol | 3.1.1.5 | YS9_RS11205 | -
LPLIPAL2G160: Lysophospholipase L2 (2-acylglycerophosphoglycerol, n-C16:0) | 2-Acyl-sn-glycero-3-phosphoglycerol (n-C16:0) + H2O -> Glycerophosphoglycerol + H+ + Hexadecanoate (n-C16:0) | cytosol | 3.1.1.5 | YS9_RS11205 | -
LPLIPAL2G161: Lysophospholipase L2 (2-acylglycerophosphoglycerol, n-C16:1) | 2-Acyl-sn-glycero-3-phosphoglycerol (n-C16:1) + H2O -> Glycerophosphoglycerol + H+ + Hexadecenoate (n-C16:1) | cytosol | 3.1.1.5 | YS9_RS11205 | -
LPLIPAL2G180: Lysophospholipase L2 (2-acylglycerophosphoglycerol, n-C18:0) | 2-Acyl-sn-glycero-3-phosphoglycerol (n-C18:0) + H2O -> Glycerophosphoglycerol + H+ + octadecanoate (n-C18:0) | cytosol | 3.1.1.5 | YS9_RS11205 | -
LPLIPAL2G181: Lysophospholipase L2 (2-acylglycerophosphoglycerol, n-C18:1) | 2-Acyl-sn-glycero-3-phosphoglycerol (n-C18:1) + H2O -> Glycerophosphoglycerol + H+ + octadecenoate (n-C18:1) | cytosol | 3.1.1.5 | YS9_RS11205 | -